Mitochondrial biogenesis

Organism: Dictyostelium discoideum
Source: Reactome R-DDI-1592230; GO: mitochondrion organization (GO:0007005)

Inferred computationally, by protein orthology, from the curated human pathway; names of forms and residue numbers follow that pathway's proteins.

Parent pathway: Organelle biogenesis and maintenance
Sub-pathways:
- Transcriptional activation of mitochondrial biogenesis

References, PMID: 20933024, 22146081, 19276888, 19262508, 19076454, 22265687, 19008463, 18430751, 21757760, 15744310, 19575678, 22817841, 21629705, 19682549, 20649548, 21543634, 20533901

Participating genes (sub-pathways included) (2): cytC, sir2E